One subsystem of KBase model GCF_000970085.1, a genome-scale metabolic model of Methanosarcina siciliae T4/M: 30 reactions and 17 genes.
The model file names no subsystems; reactions are grouped by the subsystem or pathway that their identifiers have in BiGG, VMH, KEGG or MetaCyc, so a group may be only a fragment of its pathway.

1. S-Adenosyl-L-methionine:precorrin-4 C20-methyltransferase, EC 2.1.1.130
   S-Adenosyl-L-methionine + Precorrin 2 <-> S-Adenosyl-homocysteine + H+ + Precorrin 3A  (cytosol)
   Genes: MSSIT_RS18050

2. cobalt-precorrin-4 methyltransferase, EC 2.1.1.133
   S-Adenosyl-L-methionine + Cobalt-precorrin 4 <-> S-Adenosyl-homocysteine + H+ + Cobalt-precorrin 5  (cytosol)
   Genes: MSSIT_RS18055

3. S-adenosyl-L-methionine:precorrin-4 C11 methyltransferase, EC 2.1.1.133
   S-Adenosyl-L-methionine + Precorrin 4 <-> S-Adenosyl-homocysteine + H+ + Precorrin 5  (cytosol)
   Genes: MSSIT_RS18055

4. S-Adenosyl-L-methionine:precorrin-3B C17-methyltransferase, EC 2.1.1.131
   S-Adenosyl-L-methionine + Precorrin 3B <-> S-Adenosyl-homocysteine + 2 H+ + Precorrin 4  (cytosol)
   Genes: cobJ [MSSIT_RS18070]

5. precorrin-3B C17-methyltransferase, EC 2.1.1.131
   S-Adenosyl-L-methionine + Cobalt-precorrin 3 <-> S-Adenosyl-homocysteine + Cobalt-precorrin 4  (cytosol)
   Genes: cobJ [MSSIT_RS18070]

6. ATP:cob(I)yrinic acid-a,c-diamide Cobeta-adenosyltransferase, EC 2.5.1.17
   ATP + H+ + Cob(I)yrinate diamide <-> Triphosphate + Adenosyl cobyrinate diamide  (cytosol)
   Genes: MSSIT_RS09190

7. ATP:cobinamide Cobeta-adenosyltransferase, EC 2.5.1.17
   ATP + H+ + Cobinamide <-> Triphosphate + Adenosyl cobinamide  (cytosol)
   Genes: MSSIT_RS09190

8. adenosylcobinamide amidohydrolase, EC 3.5.1.90
   1-Aminopropan-2-ol + Adenosylcobyric acid <-> H2O + Adenosyl cobinamide  (cytosol)
   Genes: MSSIT_RS06655

9. adenosylcobyric acid:(R)-1-aminopropan-2-ol ligase (ADP-forming), EC 6.3.1.10
   ATP + 1-Aminopropan-2-ol + Adenosylcobyric acid <-> ADP + Phosphate + H+ + Adenosyl cobinamide  (cytosol)
   Genes: MSSIT_RS04400

10. Adenosyl cobinamide kinase, EC 2.7.1.156
   ATP + Adenosyl cobinamide -> ADP + H+ + Adenosyl cobinamide phosphate  (cytosol)

11. adenosylcobyric acid:(R)-1-aminopropan-2-yl phosphate ligase, EC 6.3.1.10
   ATP + (R)-1-Aminopropan-2-yl phosphate + Adenosylcobyric acid <-> ADP + Phosphate + H+ + Adenosyl cobinamide phosphate  (cytosol)
   Genes: MSSIT_RS04400

12. Adenosyl cobinamide phosphate guanyltransferase, EC 2.7.7.62
   GTP + Adenosyl cobinamide phosphate -> PPi + H+ + Adenosylcobinamide-GDP  (cytosol)

13. Adenosylcobalamin 5'-phosphate synthase, EC 2.7.8.26
   alpha-Ribazole + Adenosylcobinamide-GDP <-> H+ + GMP + Calomide  (cytosol)
   Genes: cobS [MSSIT_RS04390]

14. adenosylcobyric acid synthase (glutamine-hydrolysing), EC 6.3.5.10
   4 H2O + 4 ATP + 4 L-Glutamine + Adenosyl cobyrinate diamide <-> 4 ADP + 4 Phosphate + 4 L-Glutamate + 4 H+ + Adenosylcobyric acid  (cytosol)
   Genes: MSSIT_RS13060

15. L-Glutamate:tRNA(Glu) ligase (AMP-forming), EC 6.1.1.17, 6.1.1.24
   ATP + L-Glutamate + tRNA-Glu -> PPi + AMP + H+ + L-Glutamyl-tRNA-Glu  (cytosol)
   Genes: MSSIT_RS02690

16. L-glutamate-semialdehyde: NADP+ oxidoreductase(L-glutamyl-tRNA(Glu)-forming), EC 1.2.1.70
   NADPH + H+ + L-Glutamyl-tRNA-Glu <-> NADP + L-Glutamate1-semialdehyde + tRNA-Glu  (cytosol)
   Genes: hemA [MSSIT_RS02650]

17. (S)-4-Amino-5-oxopentanoate 4,5-aminomutase, EC 5.4.3.8
   5-Aminolevulinate <-> L-Glutamate1-semialdehyde  (cytosol)
   Genes: hemL [MSSIT_RS02660]

18. 5-aminolevulinate hydro-lyase (adding 5-aminolevulinate and cyclizing; porphobilinogen-forming), EC 4.2.1.24
   2 5-Aminolevulinate -> 2 H2O + H+ + Porphobilinogen  (cytosol)
   Genes: hemB [MSSIT_RS02655]

19. porphobilinogen:(4-[2-carboxyethyl]-3-[carboxymethyl]pyrrol-2-yl)methyltransferase (hydrolysing), EC 2.5.1.61, 4.3.1.8
   H2O + 4 Porphobilinogen -> 4 NH3 + Hydroxymethylbilane  (cytosol)
   Genes: hemC [MSSIT_RS02665]

20. Hydroxymethylbilane hydro-lyase(cyclizing), EC 4.2.1.75
   Hydroxymethylbilane <-> H2O + UroporphyrinogenIII  (cytosol)
   Genes: MSSIT_RS14200

21. Uroporphyrinogen-III carboxy-lyase, EC 4.1.1.37
   4 H+ + UroporphyrinogenIII -> 4 CO2 + CoproporphyrinogenIII  (cytosol)

22. L-threonine-O-3-phosphate carboxy-lyase, EC 4.1.1.81
   H+ + L-Threonine phosphate -> CO2 + (R)-1-Aminopropan-2-yl phosphate  (cytosol)
   Genes: cobD [MSSIT_RS04405]

23. precorrin-8X methylmutase, EC 5.4.1.2, 5.4.99.60
   2 H+ + Cobalt-precorrin 8 <-> Cobyrinate  (cytosol)
   Genes: MSSIT_RS18075

24. Nicotinate-nucleotide:dimethylbenzimidazole phospho-D-ribosyltransferase, EC 2.4.2.21
   Nicotinate ribonucleotide + Dimethylbenzimidazole <-> H+ + Niacin + alpha-Ribazole 5'-phosphate  (cytosol)
   Genes: cobT [MSSIT_RS17070]

25. alpha-ribazole 5-phosphate phosphatase, EC 3.1.3.73
   H2O + alpha-Ribazole 5'-phosphate -> Phosphate + alpha-Ribazole  (cytosol)

26. Precorrin 8X 11,12-methylmutase, EC 5.4.1.2, 5.4.99.61
   3 H+ + Precorrin 8 <-> Hydrogenobyrinate  (cytosol)
   Genes: MSSIT_RS18075

27. Protoporphyrinogen-IX:oxygen oxidoreductase, EC 1.3.3.4
   3 O2 + 2 ProtoporphyrinogenIX -> 6 H2O + 2 Protoporphyrin  (cytosol)

28. protoheme ferro-lyase (protoporphyrin-forming), EC 4.99.1.1
   Protoporphyrin + Fe2+ -> Heme + 2 H+  (cytosol)

29. S-Adenosyl-L-methionine:uroporphyrin-III C-methyltransferase, EC 1.3.1.76
   NAD + Precorrin 2 -> NADH + 2 H+ + Sirohydrochlorin  (cytosol)

30. S-Adenosyl-L-methionine:uroporphyrin-III C-methyltransferase, EC 4.99.1.4
   Sirohydrochlorin + Fe2+ -> 2 H+ + Siroheme  (cytosol)

Subsystem: Porphyrin and chlorophyll metabolism